Organism: Setaria italica
Source: MapMan bin assignment (PLAZA 5.0)

Genes assigned to this bin (2):
- Seita.1G059400
- Seita.7G262400

MapMan bin: Protein homeostasis > ubiquitin-proteasome system > ubiquitin-fold protein conjugation > ubiquitin conjugation (ubiquitylation) > ubiquitin-ligase E3 activities > RING-domain E3 ligase activities > RING-H2-class ligase activities > ubiquitin protein ligase (BRIZ)
Identifier: 19.2.2.1.4.3.3.4
Parent bin: Protein homeostasis > ubiquitin-proteasome system > ubiquitin-fold protein conjugation > ubiquitin conjugation (ubiquitylation) > ubiquitin-ligase E3 activities > RING-domain E3 ligase activities > RING-H2-class ligase activities
